Pathway: Ribosome - Ectopseudomonas hydrolytica
KEGG pathway phf03010
Organism: Ectopseudomonas hydrolytica (Prokaryotes > Bacteria > other Gammaproteobacteria > Ectopseudomonas)
Projected from a reference pathway through KEGG orthologs, so not all of it need apply to this organism.
Only part of this genome's gene assignments is listed here.
Class: Genetic Information Processing > Translation

Genes:
  rplA (NLY38_22015): large subunit ribosomal protein L1 [K02863]
  rplJ (NLY38_22010): large subunit ribosomal protein L10 [K02864]
  rplK (NLY38_22020): large subunit ribosomal protein L11 [K02867]
  rplN (NLY38_21915): large subunit ribosomal protein L14 [K02874]
  rplO (NLY38_21870): large subunit ribosomal protein L15 [K02876]
  rplP (NLY38_21930): large subunit ribosomal protein L16 [K02878]
  rplQ (NLY38_21835): large subunit ribosomal protein L17 [K02879]
  rplR (NLY38_21885): large subunit ribosomal protein L18 [K02881]
  rplB (NLY38_21950): large subunit ribosomal protein L2 [K02886]
  rplT (NLY38_14595): large subunit ribosomal protein L20 [K02887]
  rplU (NLY38_20885): large subunit ribosomal protein L21 [K02888]
  rplV (NLY38_21940): large subunit ribosomal protein L22 [K02890]
  rplW (NLY38_21955): large subunit ribosomal protein L23 [K02892]
  rplX (NLY38_21910): large subunit ribosomal protein L24 [K02895]
  NLY38_05425: 50S ribosomal protein L25/general stress protein Ctc [K02897]
  rpmA (NLY38_20880): large subunit ribosomal protein L27 [K02899]
  rpmB (NLY38_24110): large subunit ribosomal protein L28 [K02902]
  rpmC (NLY38_21925): large subunit ribosomal protein L29 [K02904]
  rplC (NLY38_21965): large subunit ribosomal protein L3 [K02906]
  rpmD (NLY38_21875): large subunit ribosomal protein L30 [K02907]
  rpmE (NLY38_02680): large subunit ribosomal protein L31 [K02909]
  rpmF (NLY38_17020): large subunit ribosomal protein L32 [K02911]
  rpmG (NLY38_24105): large subunit ribosomal protein L33 [K02913]
  rpmH (NLY38_25435): large subunit ribosomal protein L34 [K02914]
  rpmI (NLY38_14600): large subunit ribosomal protein L35 [K02916]
  rpmJ (NLY38_21860): large subunit ribosomal protein L36 [K02919]
  rplD (NLY38_21960): large subunit ribosomal protein L4 [K02926]
  rplE (NLY38_21905): large subunit ribosomal protein L5 [K02931]
  rplL (NLY38_22005): large subunit ribosomal protein L7/L12 [K02935]
  rplI (NLY38_03230): large subunit ribosomal protein L9 [K02939]
  rpsA (NLY38_15690): small subunit ribosomal protein S1 [K02945]
  rpsK (NLY38_21850): small subunit ribosomal protein S11 [K02948]
  rpsL (NLY38_21990): small subunit ribosomal protein S12 [K02950]
  rpsM (NLY38_21855): small subunit ribosomal protein S13 [K02952]
  rpsN (NLY38_21900): small subunit ribosomal protein S14 [K02954]
  rpsO (NLY38_20485): small subunit ribosomal protein S15 [K02956]
  rpsP (NLY38_19770): small subunit ribosomal protein S16 [K02959]
  rpsQ (NLY38_21920): small subunit ribosomal protein S17 [K02961]
  rpsR (NLY38_03220): small subunit ribosomal protein S18 [K02963]
  rpsS (NLY38_21945): small subunit ribosomal protein S19 [K02965]
  rpsB (NLY38_07425): small subunit ribosomal protein S2 [K02967]
  rpsT (NLY38_04810): small subunit ribosomal protein S20 [K02968]
  rpsU (NLY38_22345): small subunit ribosomal protein S21 [K02970]
  rpsC (NLY38_21935): small subunit ribosomal protein S3 [K02982]
  rpsD (NLY38_21845): small subunit ribosomal protein S4 [K02986]
  rpsE (NLY38_21880): small subunit ribosomal protein S5 [K02988]
  rpsF (NLY38_03215): small subunit ribosomal protein S6 [K02990]
  rpsG (NLY38_21985): small subunit ribosomal protein S7 [K02992]
  rpsH (NLY38_21895): small subunit ribosomal protein S8 [K02994]
  rpsI (NLY38_04565): small subunit ribosomal protein S9 [K02996]
